Peptidyl-diphthamide biosynthesis in Wallemia hederae

Class: Protein modification. Proteins placed by automatic annotation (unreviewed entries).

Member: 2-(3-amino-3-carboxypropyl)histidine synthase (EC 2.5.1.108). Genes: E3P99_00119 (A0A4T0FWX0)
  L-histidyl-[translation elongation factor 2] + S-adenosyl-L-methionine = 2-[(3S)-amino-3-carboxypropyl]-L-histidyl-[translation elongation factor 2] + S-methyl-5'-thioadenosine + H(+) [RHEA:36783]
Member: diphthine methyl ester synthase (EC 2.1.1.314). Genes: E3P99_00404 (A0A4T0FW07)
  2-[(3S)-amino-3-carboxypropyl]-L-histidyl-[translation elongation factor 2] + 4 S-adenosyl-L-methionine = diphthine methyl ester-[translation elongation factor 2] + 4 S-adenosyl-L-homocysteine + 3 H(+) [RHEA:42652]
Member. Genes: E3P99_02556 (A0A4T0FLD9)
  [3Fe-4S](1+)-[protein] + Fe(2+)-[Dph3] = [3Fe-4S](0)-[protein] + Fe(3+)-[Dph3] [RHEA:71235]
  2 [3Fe-4S](0)-[protein] + 2 Fe(2+)-[Dph3] + NADH = 2 [4Fe-4S](1+)-[protein] + 2 [Dph3] + NAD(+) + H(+) [RHEA:71239]
Other members. Genes: E3P99_02514 (A0A4T0FP37)
